MapMan bin: RNA processing > pre-RNA splicing > spliceosome-associated non-snRNP MOS4-associated complex (MAC) > associated components > component Prp17
Species: Manihot esculenta
Database: MapMan bin assignment (MapMan store resource 540)
Identifier: 16.1.3.2.11
Parent bin: RNA processing > pre-RNA splicing > spliceosome-associated non-snRNP MOS4-associated complex (MAC) > associated components

Genes assigned to this bin (1):
- LOC110628219 (pre-mRNA-processing factor 17)
